Pathway: Tyrosine metabolism - Micromonospora aurantiaca
KEGG pathway mau00350
Organism: Micromonospora aurantiaca (Prokaryotes > Bacteria > Actinomycetota > Micromonospora)
The steps and any description are KEGG's general ones. This genome's genes are matched to them by orthology.
Class: Metabolism > Amino acid metabolism

[Tyrosine degradation, tyrosine => homogentisate (module M00044, partly present)]
Step 1: L-Tyrosine <=> 3-(4-Hydroxyphenyl)pyruvate. L-Tyrosine + 2-Oxoglutarate <=> 3-(4-Hydroxyphenyl)pyruvate + L-Glutamate (R00734, EC 2.6.1.9). Catalysed by histidinol-phosphate aminotransferase: Micau_4960, Micau_5822, Micau_4454, Micau_3711.
Step 2: 3-(4-Hydroxyphenyl)pyruvate => Homogentisate. 3-(4-Hydroxyphenyl)pyruvate + Oxygen <=> Homogentisate + CO2 (R02521, EC 1.13.11.27). Catalysed by 4-hydroxyphenylpyruvate dioxygenase: Micau_5819.
Step 3: Homogentisate => 4-Maleylacetoacetate. Homogentisate + Oxygen <=> 4-Maleylacetoacetate (R02519, EC 1.13.11.5). Catalysed by homogentisate 1,2-dioxygenase: Micau_5828.
Step 4: 4-Maleylacetoacetate => 4-Fumarylacetoacetate. Reaction R03181. No gene is listed for this step.
Step 5: 4-Fumarylacetoacetate => Acetoacetate + Fumarate. Acetoacetate + Fumarate <=> 4-Fumarylacetoacetate + H2O (R01364, EC 3.7.1.2). Catalysed by fumarylacetoacetase: Micau_5826.

[Further reactions]
  Tyramine => 4-Hydroxyphenylacetaldehyde. Tyramine + H2O + Oxygen <=> 4-Hydroxyphenylacetaldehyde + Ammonia + Hydrogen peroxide (R02382, EC 1.4.3.4). Catalysed by monoamine oxidase: Micau_3577.
  Maleylpyruvate <=> 3-Fumarylpyruvate (R03868, EC 5.2.1.4). Catalysed by maleylpyruvate isomerase: Micau_4347.
  Succinate semialdehyde => Succinate. Succinate semialdehyde + NAD+ + H2O <=> Succinate + NADH + H+ (R00713, EC 1.2.1.16). Catalysed by succinate-semialdehyde dehydrogenase / glutarate-semialdehyde dehydrogenase: Micau_2180.
  Succinate semialdehyde => Succinate. Succinate semialdehyde + NADP+ + H2O <=> Succinate + NADPH + H+ (R00714, EC 1.2.1.16, 1.2.1.79). Catalysed by succinate-semialdehyde dehydrogenase / glutarate-semialdehyde dehydrogenase: Micau_2180.
  Dopamine => 3,4-Dihydroxyphenylacetaldehyde. Dopamine + H2O + Oxygen <=> 3,4-Dihydroxyphenylacetaldehyde + Ammonia + Hydrogen peroxide (R04300, EC 1.4.3.4). Catalysed by monoamine oxidase: Micau_3577.
  3-Methoxytyramine => 3-Methoxy-4-hydroxyphenylacetaldehyde. 3-Methoxytyramine + H2O + Oxygen <=> 3-Methoxy-4-hydroxyphenylacetaldehyde + Hydrogen peroxide + Ammonia (R04890, EC 1.4.3.4). Catalysed by monoamine oxidase: Micau_3577.
  L-Noradrenaline => 3,4-Dihydroxymandelaldehyde. L-Noradrenaline + H2O + Oxygen <=> 3,4-Dihydroxymandelaldehyde + Ammonia + Hydrogen peroxide (R02532, EC 1.4.3.4). Catalysed by monoamine oxidase: Micau_3577.
  L-Normetanephrine => 3-Methoxy-4-hydroxyphenylglycolaldehyde. L-Normetanephrine + H2O + Oxygen <=> 3-Methoxy-4-hydroxyphenylglycolaldehyde + Ammonia + Hydrogen peroxide (R04893, EC 1.4.3.4). Catalysed by monoamine oxidase: Micau_3577.
  L-Adrenaline => 3,4-Dihydroxymandelaldehyde. L-Adrenaline + H2O + Oxygen <=> 3,4-Dihydroxymandelaldehyde + Methylamine + Hydrogen peroxide (R02919, EC 1.4.3.4). Catalysed by monoamine oxidase: Micau_3577.
  L-Metanephrine => 3-Methoxy-4-hydroxyphenylglycolaldehyde. L-Metanephrine + H2O + Oxygen <=> 3-Methoxy-4-hydroxyphenylglycolaldehyde + Hydrogen peroxide + Methylamine (R04894, EC 1.4.3.4). Catalysed by monoamine oxidase: Micau_3577.
  3,4-Dihydroxyphenylethyleneglycol <=> 3,4-Dihydroxymandelaldehyde. 3,4-Dihydroxyphenylethyleneglycol + NAD+ <=> 3,4-Dihydroxymandelaldehyde + NADH + H+ (R04880, EC 1.1.1.1). Catalysed by S-(hydroxymethyl)glutathione dehydrogenase / alcohol dehydrogenase: Micau_2280; alcohol dehydrogenase, propanol-preferring: Micau_2389, Micau_3246.
